EMBL GEMs Asticcacaulis biprosthecum C19: Threonine and Lysine Metabolism
Organism: Asticcacaulis biprosthecum C19
13 reactions and 17 genes.
The model file names no subsystems; reactions are grouped by the subsystem or pathway that their identifiers have in BiGG, VMH, KEGG or MetaCyc, so a group may be only a fragment of its pathway.

reaction | equation | compartment | EC | gene rule | PMID
Aspartate kinase | L-Aspartate + ATP <-> 4-Phospho-L-aspartate + ADP | cytosol | 2.7.2.4 | WP_006271737.1 | -
Aspartate-semialdehyde dehydrogenase | L-Aspartate 4-semialdehyde + Nicotinamide adenine dinucleotide phosphate + Phosphate <-> 4-Phospho-L-aspartate + H+ + Nicotinamide adenine dinucleotide phosphate - reduced | cytosol | 1.2.1.11 | WP_006271303.1 | -
L-allo-threonine dehydrogenase | L-Allo-threonine + Nicotinamide adenine dinucleotide phosphate <-> L-2-Amino-3-oxobutanoate + H+ + Nicotinamide adenine dinucleotide phosphate - reduced | cytosol | 1.1.1.381 | WP_006271213.1 or WP_006272712.1 | -
Homoserine dehydrogenase (NADPH) | L-Homoserine + Nicotinamide adenine dinucleotide phosphate <-> L-Aspartate 4-semialdehyde + H+ + Nicotinamide adenine dinucleotide phosphate - reduced | cytosol | 1.1.1.3 | WP_006274699.1 | -
Dihydrodipicolinate synthase | L-Aspartate 4-semialdehyde + Pyruvate -> 2,3-Dihydrodipicolinate + H+ + 2 H2O | cytosol | - | WP_006270874.1 or WP_006273800.1 or WP_006274458.1 | -
Dihydrodipicolinate reductase (NADPH) | 2,3-Dihydrodipicolinate + H+ + Nicotinamide adenine dinucleotide phosphate - reduced -> Nicotinamide adenine dinucleotide phosphate + 2,3,4,5-Tetrahydrodipicolinate | cytosol | 1.3.1.26 | WP_006271252.1 | -
Tetrahydrodipicolinate succinylase | H2O + Succinyl-CoA + 2,3,4,5-Tetrahydrodipicolinate -> Coenzyme A + N-Succinyl-2-L-amino-6-oxoheptanedioate | cytosol | 2.3.1.117 | WP_006272235.1 | -
Succinyldiaminopimelate transaminase | 2-Oxoglutarate + N-Succinyl-LL-2,6-diaminoheptanedioate <-> L-Glutamate + N-Succinyl-2-L-amino-6-oxoheptanedioate | cytosol | 2.6.1.17 | WP_006271667.1 or WP_006273827.1 | -
Homoserine kinase | ATP + L-Homoserine -> ADP + H+ + O-Phospho-L-homoserine | cytosol | 2.7.1.39 | WP_006271523.1 | -
Threonine synthase | H2O + O-Phospho-L-homoserine -> Phosphate + L-Threonine | cytosol | 4.2.3.1 | WP_006271525.1 | -
Succinyl-diaminopimelate desuccinylase | H2O + N-Succinyl-LL-2,6-diaminoheptanedioate -> LL-2,6-Diaminoheptanedioate + Succinate | cytosol | 3.5.1.18 | WP_006273126.1 | -
Diaminopimelate epimerase | LL-2,6-Diaminoheptanedioate <-> Meso-2,6-Diaminoheptanedioate | cytosol | 5.1.1.7 | WP_040308536.1 | -
Diaminopimelate decarboxylase | Meso-2,6-Diaminoheptanedioate + H+ -> CO2 + L-Lysine | cytosol | 4.1.1.20 | WP_006271708.1 | -

Genes: WP_006271303.1, WP_006271737.1, WP_006271213.1, WP_006272712.1, WP_006271708.1, WP_040308536.1, WP_006271252.1, WP_006270874.1, WP_006273800.1, WP_006274458.1, WP_006274699.1, WP_006271523.1, WP_006273126.1, WP_006271667.1, WP_006273827.1, WP_006272235.1, WP_006271525.1